Solute transport > carrier-mediated transport > MOP superfamily > MATE family > metal-citrate complex transporter (FRD)
Cucumis sativus, MapMan bin assignment (MapMan store resource 536)

Identifier: 24.2.4.1.3
Parent bin: Solute transport > carrier-mediated transport > MOP superfamily > MATE family

Genes assigned to this bin (6):
csav3_7g031060, csav3_4g024250, csav3_7g001750, csav3_4g026920, csav3_4g026780, csav3_3g032150
